Target: Arfgef1
Organism: Rattus norvegicus (translated from human by orthology)
Evidence: text mining, prediction, high-throughput screens or automatic expansion of pathway diagrams; not curated as such by hand
Identifier: A0A8I5Y4E2

Text-mined or predicted regulation:
1. Prkdc acts on Arfgef1 [NetworKIN; PMID 17570479]
2. Esr1 regulates transcription of Arfgef1 [HTRIdb, PAZAR, DoRothEA confidence D; PMID 18414489]
3. Transcription factors without a cited paper, each regulates transcription of Arfgef1: A0A8I5ZMQ8, A6IHU9, Ets1, Foxa1, Spi1, Tfap2c [PAZAR, DoRothEA confidence D]; Fos, Gata3 [HOCOMOCO, PAZAR, DoRothEA confidence C]; Foxp1 [JASPAR, ReMap, DoRothEA confidence C]